C-type lectin receptor signaling pathway - Leptosomus discolor (cuckoo roller)
KEGG pathway ldi04625
Organism: Leptosomus discolor (cuckoo roller) (Eukaryotes > Animals > Birds > other Telluraves)
Derived from the reference map by orthology, which does not show that the pathway is active here.
Class: Organismal Systems > Immune system

C-type lectin receptors (CLRs) are a large superfamily of proteins characterized by the presence of one or more C-type lectin-like domains (CTLDs). CLRs function as pattern-recognition receptors (PRRs) for pathogen-derived ligands in dendric cells, macrophages, neutrophils, etc., such as Dectin-1 and Dectin-2 for recognition of fungi-derived B-glucan and high mannose-type carbohydrates. Upon ligand binding, CLRs stimulate intracellular signaling cascades that induce the production of inflammatory cytokines and chemokines, consequently triggering innate and adaptive immunity to pathogens.

## Interactions and regulation (reference wiring, genes placed by orthology)
  Key: -> activation, -| inhibition, => induced expression, =| repressed expression, --- binding, -+- dissociation, ..> indirect effect, -/- lost interaction, ... state change.
  LSP1 -> HRAS group (HRAS, KRAS, NRAS, MRAS, RRAS2) (phosphorylation, indirect effect)
  HRAS group -> RAF1
  Calcium cation -> CALM1 group (CALM1, CALM2, CALML4, 104343512 [CALM])
  CALM1 group -> PPP3CA group (PPP3CA, PPP3CC, PPP3CB, PPP3R1)
  PPP3CA group -> NFATC1 group (NFATC1, NFATC2, NFATC3, 104354767 [NFATC1]) (dephosphorylation)
  NLRP6 -> 104340060 [CASP1]
  NFATC1 group => IL10; PTGS2
  D-Mannose -> 104353873 [CLEC4L_M]
  104353873 [CLEC4L_M] --- LSP1
  LSP1 --- ARHGEF12
  LSP1 -> SRC (indirect effect)
  ARHGEF12 -> HRAS group; RHOA
  RHOA -> PAK1 (indirect effect)
  PAK1 -> RAF1 (phosphorylation)
  RAF1 --- KSR1; PLK3
  SRC -> RAF1 (phosphorylation)
  CBLB -| SYK (ubiquitination)
  SYK -> PLCG2
  SYK --- 104345923 [PTPN11]
  SYK -> MAP3K14 (phosphorylation, indirect effect)
  PLCG2 -> D-myo-Inositol 1,4,5-trisphosphate; Diacylglycerol
  D-myo-Inositol 1,4,5-trisphosphate -> ITPR1/ITPR3
  MAP3K14 -> CHUK (phosphorylation)
  CHUK -> NFKB2 (phosphorylation)
  SYK -> CARD9
  CARD9 --- BCL10
  BCL10 --- MALT1/104350016 [MALT1]
  PRKCD -> MAPK1
  PRKCD -> CARD9 (phosphorylation)
  MAPK1 -> Hydrogen peroxide/Hydroxyl radical (indirect effect)
  Hydrogen peroxide/Hydroxyl radical -> NLRP6
  the complex of CARD9 + BCL10 + MALT1/104350016 [MALT1] -> CHUK/IKBKB; MAPK11 group (MAPK11, MAPK13, MAPK14, MAPK12); MAPK9/MAPK8; MAPK1
  MAPK1 -> JUN (phosphorylation)
  MAPK9/MAPK8 -> JUN (phosphorylation)
  MAPK11 group -> JUN (phosphorylation)
  CHUK/IKBKB phosphorylates NFKBIA
  NFKBIA -+- NFKB1
  the complex of CARD9 + BCL10 + MALT1/104350016 [MALT1] -> CASP8/104346345 [CASP8]; CHUK/IKBKB; MAPK11 group; MAPK9/MAPK8; MAPK1
  CHUK/IKBKB phosphorylates NFKBIA
  NFKBIA -+- NFKB1
  JUN => IL12A/IL12B
  NFKB1 => 104349943 [IL1B]; IL6; IL12A/IL12B; IL10
  L-Fucose -> 104353873 [CLEC4L_M]
  LSP1 --- IKBKE; CYLD/104345457 [CYLD]
  IKBKE -> STAT1 (phosphorylation)
  IKBKE -| CYLD/104345457 [CYLD] (phosphorylation)
  MAPKAPK2 -> LSP1 (phosphorylation)
  NFKB1 => IL6; IL10; IL12A/IL12B
  NFKB1 => IL6; 104349943 [IL1B]
  STAT1 => IL17D
  the complex of CARD9 + BCL10 + MALT1/104350016 [MALT1] -> CHUK/IKBKB
  the complex of CARD9 + BCL10 + MALT1/104350016 [MALT1] -> PIK3CB group (PIK3CB, PIK3CA, PIK3CD, PIK3R3, PIK3R1, PIK3R2) (indirect effect)
  PIK3CB group -> AKT3/AKT1 (indirect effect)
  AKT3/AKT1 -> MDM2 (phosphorylation)
  CHUK/IKBKB phosphorylates NFKBIA
  NFKBIA -+- NFKB1
  MDM2 --- IRF1
  NFKB1 => IL10; 104349271 [CCL17]/104349286 [CCL17]
  NFKB1 =| IL6; IL12A/IL12B
  the complex of MDM2 + IRF1 =| IL12A/IL12B
  the complex of CARD9 + BCL10 + MALT1/104350016 [MALT1] -> CHUK/IKBKB
  NFKB1 => IL6; IL12A/IL12B; 104349943 [IL1B]
  NFATC1 group => IL17D

## Genes
  LSP1 (104348370): lymphocyte-specific protein 1-like [K14957]
  HRAS (104354294): GTPase HRas [K02833]
  KRAS (104346358): GTPase KRas isoform X1 [K07827]
  NRAS (104346001): GTPase NRas [K07828]
  MRAS (104351226): ras-related protein M-Ras [K07831]
  RRAS2 (104352204): ras-related protein R-Ras2 [K07830]
  RAF1 (104354943): RAF proto-oncogene serine/threonine-protein kinase isoform X1 [K04366; EC 2.7.11.1]
  IL12A (104341792): interleukin-12 subunit alpha [K05406]
  IL12B (104340042): interleukin-12 subunit beta [K05425]
  104349943: LOW QUALITY PROTEIN: interleukin-1 beta-like [K04519]
  SYK (104347718): tyrosine-protein kinase SYK [K05855; EC 2.7.10.2]
  104345923: tyrosine-protein phosphatase non-receptor type 11-like [K07293; EC 3.1.3.48]
  MAP3K14 (104349714): LOW QUALITY PROTEIN: mitogen-activated protein kinase kinase kinase 14 [K04466; EC 2.7.11.25]
  CHUK (104352921): inhibitor of nuclear factor kappa-B kinase subunit alpha [K04467; EC 2.7.11.10]
  NFKB2 (104350305): nuclear factor NF-kappa-B p100 subunit [K04469]
  PLCG2 (104352535): LOW QUALITY PROTEIN: 1-phosphatidylinositol 4,5-bisphosphate phosphodiesterase gamma-2 [K05859; EC 3.1.4.11]
  ITPR1 (104349675): LOW QUALITY PROTEIN: inositol 1,4,5-trisphosphate receptor type 1-like [K04958]
  ITPR3 (104349817): inositol 1,4,5-trisphosphate receptor type 3 [K04960]
  CALM1 (104350849): LOW QUALITY PROTEIN: calmodulin-A-like [K02183]
  CALM2 (104347808): calmodulin-A [K02183]
  104343512: calmodulin, striated muscle [K02183]
  CALML4 (104349915): calmodulin-like protein 4 [K02183]
  PPP3CA (104351917): serine/threonine-protein phosphatase 2B catalytic subunit alpha isoform [K04348; EC 3.1.3.16]
  PPP3CC (104347110): serine/threonine-protein phosphatase 2B catalytic subunit gamma isoform [K04348; EC 3.1.3.16]
  PPP3CB (104354251): serine/threonine-protein phosphatase 2B catalytic subunit beta isoform isoform X1 [K04348; EC 3.1.3.16]
  PPP3R1 (104349093): calcineurin subunit B type 1 [K06268]
  NFATC1 (104351188): nuclear factor of activated T-cells, cytoplasmic 1 [K04446]
  104354767: nuclear factor of activated T-cells, cytoplasmic 1-like [K04446]
  NFATC2 (104353697): nuclear factor of activated T-cells, cytoplasmic 2 [K17332]
  NFATC3 (104354544): LOW QUALITY PROTEIN: nuclear factor of activated T-cells, cytoplasmic 3-like [K17333]
  IL10 (104352272): interleukin-10 [K05443]
  PTGS2 (104342355): prostaglandin G/H synthase 2 isoform X1 [K11987; EC 1.14.99.1]
  PRKCD (104345396): protein kinase C delta type [K06068; EC 2.7.11.13]
  MAPK1 (104343823): LOW QUALITY PROTEIN: mitogen-activated protein kinase 1-like [K04371; EC 2.7.11.24]
  NLRP6 (104354256): NACHT, LRR and PYD domains-containing protein 3 [K12800]
  104340060: caspase-1-like [K01370; EC 3.4.22.36]
  CARD9 (104351926): caspase recruitment domain-containing protein 9 [K12794]
  BCL10 (104343630): B-cell lymphoma/leukemia 10 [K07368]
  MALT1 (104347628): mucosa-associated lymphoid tissue lymphoma translocation protein 1 [K07369; EC 3.4.22.-]
  104350016: mucosa-associated lymphoid tissue lymphoma translocation protein 1-like [K07369; EC 3.4.22.-]
  104346345: caspase-8-like [K04398; EC 3.4.22.61]
  CASP8 (104342577): caspase-8 [K04398; EC 3.4.22.61]
  IKBKB (104340350): inhibitor of nuclear factor kappa-B kinase subunit beta [K07209; EC 2.7.11.10]
  NFKBIA (104348772): NF-kappa-B inhibitor alpha [K04734]
  NFKB1 (104346188): nuclear factor NF-kappa-B p105 subunit [K02580]
  IL6 (104345065): interleukin-6 [K05405]
  MAPK11 (104350868): mitogen-activated protein kinase 11-like [K04441; EC 2.7.11.24]
  MAPK13 (104343723): mitogen-activated protein kinase 13 [K04441; EC 2.7.11.24]
  MAPK14 (104343731): mitogen-activated protein kinase 14 [K04441; EC 2.7.11.24]
  MAPK12 (104345286): mitogen-activated protein kinase 12 [K04441; EC 2.7.11.24]
  MAPK9 (104351895): mitogen-activated protein kinase 9 isoform X1 [K04440; EC 2.7.11.24]
  MAPK8 (104354569): mitogen-activated protein kinase 8 [K04440; EC 2.7.11.24]
  JUN (104348545): transcription factor AP-1 [K04448]
  CBLB (104344126): LOW QUALITY PROTEIN: E3 ubiquitin-protein ligase CBL-B [K22517; EC 2.3.2.27]
  104353873: hepatic lectin-like [K06563]
  ARHGEF12 (104346467): rho guanine nucleotide exchange factor 12 [K07532]
  RHOA (104345751): transforming protein RhoA [K04513]
  PAK1 (104347740): serine/threonine-protein kinase PAK 1 [K04409; EC 2.7.11.1]
  KSR1 (104344170): kinase suppressor of Ras 1 [K14958]
  PLK3 (104348886): serine/threonine-protein kinase PLK3 [K08862; EC 2.7.11.21]
  SRC (104354798): proto-oncogene tyrosine-protein kinase Src [K05704; EC 2.7.10.2]
  IKBKE (104350608): inhibitor of nuclear factor kappa-B kinase subunit epsilon [K07211; EC 2.7.11.10]
  STAT1 (104351582): signal transducer and activator of transcription 1-alpha/beta isoform X1 [K11220]
  IL17D (104354100): interleukin-17D [K05492]
  CYLD (104354320): LOW QUALITY PROTEIN: ubiquitin carboxyl-terminal hydrolase CYLD-like [K08601; EC 3.4.19.12]
  104345457: ubiquitin carboxyl-terminal hydrolase CYLD-like [K08601; EC 3.4.19.12]
  104349271: C-C motif chemokine 5-like [K21083]
  104349286: C-C motif chemokine 5-like [K21083]
  MAPKAPK2 (104351286): MAP kinase-activated protein kinase 2 [K04443; EC 2.7.11.1]
  PIK3CB (104351828): phosphatidylinositol 4,5-bisphosphate 3-kinase catalytic subunit beta isoform [K00922; EC 2.7.1.153]
  PIK3CA (104352555): LOW QUALITY PROTEIN: phosphatidylinositol 4,5-bisphosphate 3-kinase catalytic subunit alpha isoform [K00922; EC 2.7.1.153]
  PIK3CD (104344139): phosphatidylinositol 4,5-bisphosphate 3-kinase catalytic subunit delta isoform [K00922; EC 2.7.1.153]
  PIK3R3 (104341169): phosphatidylinositol 3-kinase regulatory subunit gamma [K02649]
  PIK3R1 (104350040): phosphatidylinositol 3-kinase regulatory subunit alpha isoform X1 [K02649]
  PIK3R2 (104350597): phosphatidylinositol 3-kinase regulatory subunit beta [K02649]
  AKT3 (104347389): RAC-gamma serine/threonine-protein kinase [K04456; EC 2.7.11.1]
  AKT1 (104354127): RAC-alpha serine/threonine-protein kinase [K04456; EC 2.7.11.1]
  MDM2 (104344817): E3 ubiquitin-protein ligase Mdm2 isoform X1 [K06643; EC 2.3.2.27]
  IRF1 (104342505): interferon regulatory factor 1 [K09444]
